Pathway: Arginine and proline metabolism - Plasmodium coatneyi
KEGG pathway pcot00330
Organism: Plasmodium coatneyi (Eukaryotes > Protists > Alveolates > Apicomplexans)
Derived from the reference map by orthology, which does not show that the pathway is active here.
Class: Metabolism > Amino acid metabolism

[Proline metabolism (module M00972, partly present)]
1) L-Ornithine <=> L-Glutamate 5-semialdehyde. L-Ornithine + 2-Oxoglutarate <=> L-Glutamate 5-semialdehyde + L-Glutamate (R00667, EC 2.6.1.13). Catalysed by ornithine--oxo-acid transaminase: PCOAH_00036120.
2) L-Glutamate 5-semialdehyde <=> (S)-1-Pyrroline-5-carboxylate. L-Glutamate 5-semialdehyde <=> (S)-1-Pyrroline-5-carboxylate + H2O (R03314). Non-enzymatic.
3) (S)-1-Pyrroline-5-carboxylate <=> L-Proline. L-Proline + NAD+ <=> (S)-1-Pyrroline-5-carboxylate + NADH + H+ (R01248, EC 1.5.1.2). Catalysed by pyrroline-5-carboxylate reductase: PCOAH_00033170. Alternatively: L-Proline + NADP+ <=> (S)-1-Pyrroline-5-carboxylate + NADPH + H+ (R01251, EC 1.5.1.2). Catalysed by pyrroline-5-carboxylate reductase: PCOAH_00033170.
4) L-Proline => (S)-1-Pyrroline-5-carboxylate. Reaction R01253. No gene is listed for this step.

[Further reactions]
- S-Adenosylmethioninamine + Putrescine => Spermidine. S-Adenosylmethioninamine + Putrescine <=> 5'-Methylthioadenosine + Spermidine (R01920, EC 2.5.1.16). Catalysed by spermidine synthase: PCOAH_00026280.
- L-Arginine => L-Ornithine. L-Arginine + H2O <=> L-Ornithine + Urea (R00551, EC 3.5.3.1). Catalysed by arginase: PCOAH_00018600.
- L-1-Pyrroline-3-hydroxy-5-carboxylate => Hydroxyproline. Hydroxyproline + NAD+ <=> L-1-Pyrroline-3-hydroxy-5-carboxylate + NADH + H+ (R03291, EC 1.5.1.2). Catalysed by pyrroline-5-carboxylate reductase: PCOAH_00033170.
- L-1-Pyrroline-3-hydroxy-5-carboxylate => Hydroxyproline. Hydroxyproline + NADP+ <=> L-1-Pyrroline-3-hydroxy-5-carboxylate + NADPH + H+ (R03293, EC 1.5.1.2). Catalysed by pyrroline-5-carboxylate reductase: PCOAH_00033170.
- L-erythro-4-Hydroxyglutamate => (4R)-4-Hydroxy-2-oxoglutarate. L-erythro-4-Hydroxyglutamate + 2-Oxoglutarate <=> (4R)-4-Hydroxy-2-oxoglutarate + L-Glutamate (R05052, EC 2.6.1.1). Catalysed by aspartate aminotransferase, mitochondrial: PCOAH_00008360.
